Organism: Physcomitrium patens
Source: MapMan bin assignment (MapMan store resource 542)

NdhA-specific mRNA splicing factor (2):
pp3c6_26210v3.1, pp3c16_5890v3.1

Factor (1):
pp3c5_24580v3.1

Cpn60 chaperonin heterodimer (6):
pp3c16_4660v3.1, pp3c19_19090v3.1, pp3c24_12180v3.1, pp3c27_5110v3.1, pp3c6_20400v3.1, pp3c8_16290v3.1

Factor (1):
pp3c21_9920v3.1

Factor (1):
pp3c20_10740v3.1

Factor (1):
pp3c22_2510v3.1

Factor (1):
pp3c15_1410v3.1

Factor (1):
pp3c25_5270v3.1

Factor (1):
pp3c11_19690v3.1

Factor (1):
pp3c3_19300v3.1

MapMan bin: Photosynthesis > photophosphorylation > chlororespiration > NADH dehydrogenase-like (NDH) complex > assembly and maintenance
Identifier: 1.1.8.1.6
Parent bin: Photosynthesis > photophosphorylation > chlororespiration > NADH dehydrogenase-like (NDH) complex
Child terms with annotated genes: Photosynthesis > photophosphorylation > chlororespiration > NADH dehydrogenase-like (NDH) complex > assembly and maintenance > ndhA-specific mRNA splicing factor (2); Photosynthesis > photophosphorylation > chlororespiration > NADH dehydrogenase-like (NDH) complex > assembly and maintenance > assembly factor (CRR9) (1); Photosynthesis > photophosphorylation > chlororespiration > NADH dehydrogenase-like (NDH) complex > assembly and maintenance > Cpn60 chaperonin heterodimer (6); Photosynthesis > photophosphorylation > chlororespiration > NADH dehydrogenase-like (NDH) complex > assembly and maintenance > assembly factor (CRR1) (1); Photosynthesis > photophosphorylation > chlororespiration > NADH dehydrogenase-like (NDH) complex > assembly and maintenance > assembly factor (CRR3) (1); Photosynthesis > photophosphorylation > chlororespiration > NADH dehydrogenase-like (NDH) complex > assembly and maintenance > assembly factor (CRR6) (1); Photosynthesis > photophosphorylation > chlororespiration > NADH dehydrogenase-like (NDH) complex > assembly and maintenance > assembly factor (CRR7) (1); Photosynthesis > photophosphorylation > chlororespiration > NADH dehydrogenase-like (NDH) complex > assembly and maintenance > assembly factor (NDF5) (1); Photosynthesis > photophosphorylation > chlororespiration > NADH dehydrogenase-like (NDH) complex > assembly and maintenance > assembly factor (CRR41) (1); Photosynthesis > photophosphorylation > chlororespiration > NADH dehydrogenase-like (NDH) complex > assembly and maintenance > assembly factor (CRR42) (1)
